Pathway: Pentose and glucuronate interconversions - Burkholderia savannae
KEGG pathway bsav00040
Organism: Burkholderia savannae (Prokaryotes > Bacteria > Betaproteobacteria > Burkholderia)
Derived from the reference map by orthology, which does not show that the pathway is active here.
Class: Metabolism > Carbohydrate metabolism

[Reactions]
UDP-glucose <=> UDP-glucuronate. UDP-glucose + H2O + 2 NAD+ <=> UDP-glucuronate + 2 NADH + 2 H+ (R00286, EC 1.1.1.22). Catalysed by UDPglucose 6-dehydrogenase: WS86_28280, WS86_05790.
D-Xylulose <=> D-Xylulose 5-phosphate. ATP + D-Xylulose <=> ADP + D-Xylulose 5-phosphate (R01639, EC 2.7.1.17). Catalysed by xylulokinase: WS86_14775, WS86_14885, WS86_29325.
D-Glucose 1-phosphate => UDP-glucose. UTP + D-Glucose 1-phosphate <=> Diphosphate + UDP-glucose (R00289, EC 2.7.7.9). Catalysed by UTP--glucose-1-phosphate uridylyltransferase: WS86_10875, WS86_27310, WS86_04380.
D-Fructuronate <=> D-Mannonate. D-Mannonate + NAD+ <=> D-Fructuronate + NADH + H+ (R02454, EC 1.1.1.57). Catalysed by fructuronate reductase: WS86_26520.
D-Mannonate <=> 2-Dehydro-3-deoxy-D-gluconate. D-Mannonate <=> 2-Dehydro-3-deoxy-D-gluconate + H2O (R05606, EC 4.2.1.8). Catalysed by mannonate dehydratase: WS86_26530.
L-Gulonate <=> D-Fructuronate. L-Gulonate + NAD+ <=> D-Fructuronate + NADH + H+ (R10848, EC 1.1.1.380). Catalysed by L-gulonate 5-dehydrogenase: WS86_26535.
D-Xylose => D-Xylonolactone. D-Xylose + NAD+ <=> D-Xylonolactone + NADH + H+ (R01429, EC 1.1.1.175). Catalysed by D-xylose 1-dehydrogenase: WS86_03405, WS86_09460.
D-Xylonolactone <=> D-Xylonate. D-Xylonolactone + H2O <=> D-Xylonate (R02427, EC 3.1.1.110). Catalysed by xylono-1,5-lactonase: WS86_09455.
D-Xylonate <=> 2-Dehydro-3-deoxy-D-xylonate. D-Xylonate <=> 2-Dehydro-3-deoxy-D-xylonate + H2O (R02429, EC 4.2.1.82). Catalysed by xylonate dehydratase: WS86_09450.
2,5-Dioxopentanoate => 2-Oxoglutarate. 2,5-Dioxopentanoate + NADP+ + H2O <=> 2-Oxoglutarate + NADPH + H+ (R00264, EC 1.2.1.26). Catalysed by 2,5-dioxopentanoate dehydrogenase: WS86_18130, WS86_20470, WS86_30745.
2,5-Dioxopentanoate => 2-Oxoglutarate. 2,5-Dioxopentanoate + NAD+ + H2O <=> 2-Oxoglutarate + NADH + H+ (R11768, EC 1.2.1.-). Catalysed by alpha-ketoglutaric semialdehyde dehydrogenase: WS86_09435.
4-Deoxy-L-threo-hex-4-enopyranuronate <=> 5-Dehydro-4-deoxy-D-glucuronate (R13196, EC 4.2.99.25). Catalysed by unsaturated pyranuronate lyase: WS86_28130.
D-Ribulose 5-phosphate <=> D-Xylulose 5-phosphate (R01529, EC 5.1.3.1). Catalysed by ribulose-phosphate 3-epimerase: WS86_02960.
D-Ribulose <=> D-Ribulose 5-phosphate. ATP + D-Ribulose <=> ADP + D-Ribulose 5-phosphate (R01526, EC 2.7.1.16). Catalysed by ribulokinase: WS86_09825.
L-Ribulose <=> L-Ribulose 5-phosphate. ATP + L-Ribulose <=> ADP + L-Ribulose 5-phosphate (R02439, EC 2.7.1.16). Catalysed by ribulokinase: WS86_09825.
D-Arabitol <=> D-Xylulose. D-Arabitol + NAD+ <=> D-Xylulose + NADH + H+ (R05604, EC 1.1.1.11). Catalysed by D-arabinitol 4-dehydrogenase: WS86_14770.
